Carnitine biosynthesis in Psophia crepitans

Class: Amine and polyamine biosynthesis. Proteins placed by automatic annotation (unreviewed entries).

Member: trimethyllysine dioxygenase (EC 1.14.11.8). Genes: Tmlhe (PSOCRE_R03980, A0A7K9XSY4)
  N(6),N(6),N(6)-trimethyl-L-lysine + 2-oxoglutarate + O2 = (3S)-3-hydroxy-N(6),N(6),N(6)-trimethyl-L-lysine + succinate + CO2 [RHEA:14181]
